Coenzyme F420 biosynthesis in Thermococcus profundus

Class: Cofactor biosynthesis. Proteins placed by automatic annotation (unreviewed entries).

Other members. Genes: A3L09_01245 (A0A2Z2MHT7)
